Alanine, aspartate and glutamate metabolism in unclassified ML615J-28 Tenericutes (metagenomic species pangenome msp_1929)
Subsystem of Gut microbiome atlas model msp_1929, a genome-scale metabolic model of unclassified ML615J-28 Tenericutes (metagenomic species pangenome msp_1929). It holds 14 reactions.
The model file names no subsystems; reactions are grouped by the subsystem or pathway that their identifiers have in BiGG, VMH, KEGG or MetaCyc, so a group may be only a fragment of its pathway.

1. 2-Oxoglutaramate amidohydrolase (rxn00200), EC 3.5.1.3
   H2O + 2-Oxoglutaramate -> NH3 + 2-Oxoglutarate  (cytosol)

2. L-Glutamate:NADP+ oxidoreductase (transaminating) (rxn00085), EC 1.4.1.13
   NADPH + 2-Oxoglutarate + L-Glutamine + H+ -> NADP + 2 L-Glutamate  (cytosol)

3. L-Glutamate:ammonia ligase (ADP-forming) (rxn00187), EC 6.3.1.2
   ATP + NH3 + L-Glutamate -> ADP + Phosphate + L-Glutamine + H+  (cytosol)

4. L-Glutamine amidohydrolase (rxn00189), EC 3.5.1.2, 3.5.1.38, 6.3.5.5
   H2O + L-Glutamine -> NH3 + L-Glutamate  (cytosol)

5. L-Aspartate:2-oxoglutarate aminotransferase (rxn00260), EC 2.6.1.1
   2-Oxoglutarate + L-Aspartate <-> L-Glutamate + Oxaloacetate  (cytosol)

6. L-aspartate:L-glutamine amido-ligase (AMP-forming) (rxn00416), EC 6.3.5.4
   H2O + ATP + L-Aspartate + L-Glutamine -> PPi + AMP + L-Glutamate + L-Asparagine  (cytosol)

7. L-Asparagine amidohydrolase (rxn00342), EC 3.5.1.1, 3.5.1.38
   H2O + L-Asparagine -> NH3 + L-Aspartate  (cytosol)

8. L-Aspartic acid:oxygen oxidoreductase (deaminating) (rxn00262), EC 1.4.3.2, 1.4.3.16
   H2O + O2 + L-Aspartate -> NH3 + H2O2 + Oxaloacetate  (cytosol)

9. L-Aspartate:ammonia ligase (AMP-forming) (rxn00340), EC 6.3.1.1
   ATP + NH3 + L-Aspartate -> PPi + AMP + L-Asparagine  (cytosol)

10. L-Aspartate ammonia-lyase (rxn00347), EC 3.5.1.38, 4.3.1.1
   L-Aspartate -> NH3 + Fumarate  (cytosol)

11. L-Glutamine:D-fructose-6-phosphate aminotransferase (hexose (rxn00555), EC 2.6.1.16
   L-Glutamine + D-fructose-6-phosphate -> L-Glutamate + D-Glucosamine phosphate  (cytosol)

12. L-Glutamate:NADP+ oxidoreductase (deaminating) (rxn00184), EC 1.4.1.3, 1.4.1.4
   NADPH + NH3 + 2-Oxoglutarate + H+ -> H2O + NADP + L-Glutamate  (cytosol)

13. 2-Oxosuccinamate amidohydrolase (rxn00254), EC 3.5.1.3
   H2O + 2-Oxosuccinamate -> NH3 + Oxaloacetate  (cytosol)

14. L-Alanine:NAD+ oxidoreductase (deaminating) (rxn00278), EC 1.4.1.1
   NADH + NH3 + Pyruvate + H+ -> H2O + NAD + L-Alanine  (cytosol)